Dimethylallyl diphosphate biosynthesis in Sunxiuqinia dokdonensis

Class: Isoprenoid biosynthesis. Proteins placed by automatic annotation (unreviewed entries).

Sub-pathway: dimethylallyl diphosphate from (2E)-4-hydroxy-3-methylbutenyl diphosphate
Step 1 of 1: 4-hydroxy-3-methylbut-2-enyl diphosphate reductase (EC 1.17.7.4). Genes: ispH (NC99_32680, A0A0L8V634)
  isopentenyl diphosphate + 2 oxidized [2Fe-2S]-[ferredoxin] + H2O = (2E)-4-hydroxy-3-methylbut-2-enyl diphosphate + 2 reduced [2Fe-2S]-[ferredoxin] + 2 H(+) [RHEA:24488]
  dimethylallyl diphosphate + 2 oxidized [2Fe-2S]-[ferredoxin] + H2O = (2E)-4-hydroxy-3-methylbut-2-enyl diphosphate + 2 reduced [2Fe-2S]-[ferredoxin] + 2 H(+) [RHEA:24825]
